1,4-dihydroxy-2-naphthoate biosynthesis in Microbacterium marinum

Class: Quinol/quinone metabolism. Proteins placed by automatic annotation (unreviewed entries).

Sub-pathway: 1,4-dihydroxy-2-naphthoate from chorismate
Step 2 of 7: 2-succinyl-5-enolpyruvyl-6-hydroxy-3-cyclohexene-1-carboxylic-acid synthase (EC 2.2.1.9). Genes: menD (BKA24_002749, A0A7W7BSI8)
  isochorismate + 2-oxoglutarate + H(+) = 5-enolpyruvoyl-6-hydroxy-2-succinyl-cyclohex-3-ene-1-carboxylate + CO2 [RHEA:25593]
Step 4 of 7: o-succinylbenzoate synthase (EC 4.2.1.113). Genes: menC (BKA24_002759, A0A7W7BSK3)
  (1R,6R)-6-hydroxy-2-succinyl-cyclohexa-2,4-diene-1-carboxylate = 2-succinylbenzoate + H2O [RHEA:10196]
Step 6 of 7: 1,4-dihydroxy-2-naphthoyl-CoA synthase (EC 4.1.3.36). Genes: menB (BKA24_002754, A0A7W7FK47)
  2-succinylbenzoyl-CoA + H(+) = 1,4-dihydroxy-2-naphthoyl-CoA + H2O [RHEA:26562]

Not placed at a step:
Other members. Genes: BKA24_000663 (A0A7W7BNK4)
